UDP-N-acetyl-alpha-D-glucosamine biosynthesis in Shimwellia blattae DSM 4481 = NBRC 105725

Class: Nucleotide-sugar biosynthesis. Proteins placed by automatic annotation (unreviewed entries).

Sub-pathway: UDP-N-acetyl-alpha-D-glucosamine from N-acetyl-alpha-D-glucosamine 1-phosphate
Step 1 of 1: UDP-N-acetylglucosamine diphosphorylase (EC 2.7.7.23); glucosamine-1-phosphate N-acetyltransferase (EC 2.3.1.157). Genes: glmU (EBL_c39830, I2BEQ3)
  N-acetyl-alpha-D-glucosamine 1-phosphate + UTP + H(+) = UDP-N-acetyl-alpha-D-glucosamine + diphosphate [RHEA:13509]
  alpha-D-glucosamine 1-phosphate + acetyl-CoA = N-acetyl-alpha-D-glucosamine 1-phosphate + CoA + H(+) [RHEA:13725]
